Photosynthesis > calvin cycle > glyceraldehyde 3-phosphate dehydrogenase
Davidia involucrata, MapMan bin assignment (PLAZA 5.0)

Identifier: 1.2.3
Parent bin: Photosynthesis > calvin cycle

Genes assigned to this bin (2):
- Dinv04687
- Dinv31972
